# Phenylalanine metabolism - Helicoverpa armigera (cotton bollworm)
KEGG pathway haw00360
Organism: Helicoverpa armigera (cotton bollworm) (Eukaryotes > Animals > Insects > Lepidoptera)
The steps and any description are KEGG's general ones. This genome's genes are matched to them by orthology.
Class: Metabolism > Amino acid metabolism

Reactions:
* Phenylpyruvate <=> L-Phenylalanine. L-Phenylalanine + 2-Oxoglutarate <=> Phenylpyruvate + L-Glutamate (R00694, EC 2.6.1.1, 2.6.1.5). Catalysed by tyrosine aminotransferase: 110376953, 110376955; aspartate aminotransferase, cytoplasmic: Got1 (110383373); aspartate aminotransferase, mitochondrial: Got2 (110373125).
* Phenylpyruvate <=> 2-Hydroxy-3-phenylpropenoate (R01378, EC 5.3.2.1). Catalysed by phenylpyruvate tautomerase: Mif (110373655).
* L-Phenylalanine => L-Tyrosine. Tetrahydrobiopterin + L-Phenylalanine + Oxygen <=> Dihydrobiopterin + L-Tyrosine + H2O (R01795, EC 1.14.16.1). Catalysed by phenylalanine-4-hydroxylase: 110379372.
